Lipoprotein biosynthesis (signal peptide cleavage) in Phaeobacter italicus

Class: Protein modification. Proteins placed by automatic annotation (unreviewed entries).

Other members. Genes: lspA_1 (NIT7321_00372, A0A0H5CX76), lspA_3 (NIT7321_03461, A0A0H5D7A4), lspA_2 (NIT7321_00917, A0A0H5DCN6)
